Organism: Setaria viridis
Source: MapMan bin assignment (PLAZA 5.0)

Genes assigned to this bin (1):
- LOC117834778 (tRNA-specific adenosine deaminase TAD3)

MapMan bin: RNA processing > RNA modification > adenosine deamination > TAD2-TAD3 tRNA adenosine deaminase complex > component TAD3
Identifier: 16.5.1.2.2
Parent bin: RNA processing > RNA modification > adenosine deamination > TAD2-TAD3 tRNA adenosine deaminase complex
